Glyoxylate and dicarboxylate metabolism in Thalassobius mediterraneus CECT 5383
Subsystem of EMBL GEMs Thalassobius mediterraneus CECT 5383, a genome-scale metabolic model of Thalassobius mediterraneus CECT 5383. It holds 4 reactions and 6 genes.
The model file names no subsystems; reactions are grouped by the subsystem or pathway that their identifiers have in BiGG, VMH, KEGG or MetaCyc, so a group may be only a fragment of its pathway.

- Glycolate + O2 → Glyoxylate + Hydrogen peroxide in the cytosol. Glycolate oxidase (EC 1.1.3.15), encoded by WP_058319303.1 and WP_058319304.1 and WP_058319305.1.
- Glyoxylate + H2O + NAD+ → 2 H+ + NADH + Oxalate in the cytosol. Glyoxylate oxidase, encoded by WP_058319251.1.
- Glyoxylate + L-Serine ⇌ Glycine + Hydroxypyruvate in the cytosol. Serine-glyoxilate aminotransferase (EC 2.6.1.45), encoded by WP_058317996.1.
- Glycine + H2O + O2 → Glyoxylate + Hydrogen peroxide + Ammonium in the cytosol. Glycine oxidase (EC 1.4.3.19, 1.4.3.3), encoded by WP_058319453.1.

Genes: WP_058319251.1, WP_058319303.1, WP_058319304.1, WP_058319305.1, WP_058319453.1, WP_058317996.1